Coenzyme A biosynthesis in Microbacterium aurum

Class: Cofactor biosynthesis. Proteins placed by automatic annotation (unreviewed entries).

Sub-pathway: CoA from (R)-pantothenate
Step 1 of 5: pantothenate kinase (EC 2.7.1.33). Genes: coaA (BOH66_13910, A0A1P8UAT3)
  (R)-pantothenate + ATP = (R)-4'-phosphopantothenate + ADP + H(+) [RHEA:16373]
Step 3 of 5: phosphopantothenoylcysteine decarboxylase (EC 4.1.1.36); phosphopantothenate--cysteine ligase (CTP) (EC 6.3.2.5). Genes: coaBC (BOH66_03805, A0A1P8U5Y1)
  N-[(R)-4-phosphopantothenoyl]-L-cysteine + H(+) = (R)-4'-phosphopantetheine + CO2 [RHEA:16793]
  (R)-4'-phosphopantothenate + L-cysteine + CTP = N-[(R)-4-phosphopantothenoyl]-L-cysteine + CMP + diphosphate + H(+) [RHEA:19397]
Step 4 of 5: pantetheine-phosphate adenylyltransferase (EC 2.7.7.3). Genes: coaD (BOH66_08695, A0A1P8U878)
  (R)-4'-phosphopantetheine + ATP + H(+) = 3'-dephospho-CoA + diphosphate [RHEA:19801]
Step 5 of 5: dephospho-CoA kinase (EC 2.7.1.24). Genes: coaE (BOH66_10805, A0A1P8U9C8)
  3'-dephospho-CoA + ATP = ADP + CoA + H(+) [RHEA:18245]
